Regulon: 676760292 targets
Species: Sisymbrium irio
Database: PlantRegMap
Method: promoter scan with the factor's binding motif, no further support

Genes with the motif in their promoter (590):
676695664, 676695928, 676696012, 676696508, 676696708, 676696876, 676696972, 676697096, 676697266, 676697332, 676697408, 676697462, 676697642, 676697654, 676697688, 676698062, 676698316, 676698632, 676698838, 676699180, 676699190, 676699226, 676699576, 676699674, 676699690,
676699790, 676700146, 676700376, 676700438, 676700480, 676700706, 676701102, 676701114, 676701222, 676701382, 676701402, 676701620, 676701644, 676701902, 676701916, 676701958, 676702118, 676702432, 676702790, 676702854, 676703548, 676703568, 676703606, 676703664, 676703680,
676703802, 676703868, 676704162, 676704352, 676704522, 676704810, 676704886, 676704972, 676705084, 676705448, 676705992, 676706064, 676706144, 676706324, 676706860, 676706882, 676706892, 676706950, 676707158, 676707172, 676707516, 676707550, 676707574, 676707702, 676707762,
676707966, 676708022, 676708218, 676708414, 676708482, 676709274, 676709276, 676709322, 676709536, 676709626, 676709752, 676709764, 676710062, 676710090, 676710114, 676711348, 676711440, 676711904, 676712124, 676712398, 676712450, 676712640, 676712646, 676712792, 676712926,
676713018, 676713160, 676713252, 676713436, 676713768, 676713998, 676714118, 676714282, 676714392, 676714436, 676714502, 676714580, 676714820, 676714986, 676714992, 676715028, 676715042, 676715556, 676715582, 676715686, 676715804, 676715902, 676716040, 676716558, 676716716,
676716820, 676716990, 676717032, 676717104, 676717378, 676717380, 676717410, 676717560, 676717586, 676717852, 676717856, 676717972, 676718424, 676718468, 676719228, 676719710, 676719860, 676719966, 676719972, 676720072, 676720074, 676720130, 676720136, 676720196, 676720442,
676720530, 676720772, 676721130, 676721204, 676721466, 676721582, 676721610, 676721704, 676721756, 676721834, 676721920, 676721942, 676721994, 676722066, 676722206, 676722434, 676722656, 676722674, 676722710, 676722950, 676722992, 676723236, 676723328, 676723516, 676723894,
676724074, 676724302, 676724448, 676724604, 676724606, 676724712, 676724720, 676725456, 676725594, 676726306, 676726308, 676726366, 676726480, 676726524, 676726526, 676726542, 676726864, 676727218, 676727330, 676728042, 676728450, 676728876, 676728998, 676729052, 676729142,
676729186, 676730042, 676730084, 676730154, 676730280, 676730384, 676730612, 676730614, 676731308, 676731372, 676731504, 676731652, 676731966, 676732256, 676732276, 676732302, 676732358, 676732728, 676732818, 676732926, 676733050, 676733124, 676733224, 676733518, 676733632,
676733752, 676733818, 676733840, 676733842, 676733896, 676733920, 676733978, 676734096, 676734122, 676734200, 676734386, 676734524, 676734822, 676734872, 676734948, 676734970, 676734972, 676735252, 676735302, 676735334, 676735398, 676735516, 676735542, 676735730, 676735834,
676735874, 676736010, 676736012, 676736016, 676736020, 676736194, 676736686, 676736790, 676736840, 676737702, 676737762, 676737846, 676738094, 676738518, 676739082, 676739268, 676739296, 676739558, 676739642, 676739678, 676739826, 676740226, 676740364, 676740568, 676741074,
676741990, 676741992, 676742046, 676742146, 676742214, 676742256, 676742260, 676742386, 676742444, 676742664, 676742792, 676743042, 676743094, 676743120, 676743192, 676743524, 676743716, 676744010, 676744176, 676744486, 676744506, 676744564, 676745224, 676745258, 676745292,
676745486, 676745588, 676745608, 676745752, 676745894, 676745972, 676746042, 676746116, 676746120, 676746294, 676746818, 676746820, 676747032, 676747194, 676747232, 676747274, 676747472, 676747738, 676747872, 676748540, 676748590, 676748738, 676748956, 676749400, 676749446,
676749592, 676749814, 676749988, 676750114, 676750262, 676750484, 676750526, 676750956, 676751000, 676751002, 676751150, 676751190, 676751260, 676751272, 676751442, 676751538, 676752008, 676752010, 676752030, 676752090, 676752122, 676752212, 676752232, 676752348, 676752658,
676752660, 676752918, 676752976, 676752996, 676753224, 676753618, 676753954, 676754092, 676754384, 676754668, 676754774, 676754914, 676755506, 676755516, 676755584, 676755920, 676756012, 676756312, 676756330, 676756370, 676756680, 676756728, 676756820, 676756884, 676756892,
676756948, 676757222, 676757282, 676757572, 676757736, 676757936, 676758154, 676758312, 676758400, 676758586, 676758884, 676759242, 676759480, 676759662, 676759672, 676760126, 676760154, 676760630, 676760678, 676761384, 676761532, 676761656, 676762086, 676762198, 676762218,
676762290, 676762326, 676762804, 676762830, 676762962, 676763862, 676764280, 676764310, 676764312, 676764350, 676764872, 676764920, 676765468, 676765934, 676766126, 676766510, 676766608, 676766852, 676766906, 676767094, 676767108, 676767314, 676767456, 676767466, 676767540,
676767868, 676767872, 676767886, 676768216, 676768400, 676768854, 676769242, 676769254, 676769332, 676769976, 676770016, 676770196, 676770202, 676770204, 676770398, 676770504, 676770636, 676770834, 676771096, 676771276, 676771536, 676771692, 676771704, 676771720, 676771722,
676771874, 676771894, 676772176, 676772324, 676772366, 676772900, 676773070, 676773254, 676773296, 676773366, 676773590, 676774174, 676774298, 676774640, 676774980, 676775170, 676775218, 676775288, 676775532, 676775568, 676775808, 676775818, 676776716, 676776814, 676777072,
676777384, 676777430, 676777592, 676777622, 676777698, 676777996, 676778102, 676778128, 676778130, 676778160, 676778534, 676778658, 676778672, 676778674, 676778694, 676778966, 676779166, 676779248, 676779394, 676779434, 676779442, 676779508, 676779512, 676779526, 676779544,
676779644, 676779668, 676779726, 676779736, 676779796, 676779832, 676779858, 676779946, 676780066, 676780126, 676780330, 676780368, 676780766, 676780808, 676780840, 676781282, 676781322, 676781336, 676781476, 676781508, 676781666, 676781960, 676782752, 676782770, 676783098,
676783210, 676783436, 676783438, 676783454, 676783584, 676783882, 676784196, 676784614, 676784852, 676785086, 676785132, 676785452, 676785454, 676785646, 676785648, 676785684, 676785778, 676785820, 676786596, 676787048, 676787616, 676787622, 676787624, 676787712, 676787734,
676787828, 676788168, 676788280, 676788468, 676788470, 676788706, 676789268, 676789612, 676789656, 676790032, 676790138, 676790152, 676790236, 676790288, 676790494, 676790570, 676790716, 676791200, 676791264, 676791368, 676791372, 676791688, 676791726, 676792048, 676792364,
676792862, 676792864, 676792872, 676792874, 676793114, 676793224, 676793474, 676793560, 676793986, 676794328, 676794592, 676794760, 676795026, 676795028, 676795040
